1,6-anhydro-N-acetylmuramate degradation in Roseisalinus antarcticus

Class: Amino-sugar metabolism. Proteins placed by automatic annotation (unreviewed entries).

Member: anhydro-N-acetylmuramic acid kinase (EC 2.7.1.170). Genes: anmK (ROA7023_02765, A0A1Y5TGN9)
  1,6-anhydro-N-acetyl-beta-muramate + ATP + H2O = N-acetyl-D-muramate 6-phosphate + ADP + H(+) [RHEA:24952]
